Tetrahydrofolate interconversion in Ethanoligenens harbinense YUAN-3

Class: One-carbon metabolism. Proteins placed by automatic annotation (unreviewed entries).

Member: glycine hydroxymethyltransferase (EC 2.1.2.1). Genes: glyA (Ethha_0447, E6U8P1)
  (6R)-5,10-methylene-5,6,7,8-tetrahydrofolate + glycine + H2O = (6S)-5,6,7,8-tetrahydrofolate + L-serine [RHEA:15481]
Member: methylenetetrahydrofolate reductase (NADH) (EC 1.5.1.54); methylenetetrahydrofolate reductase [NAD(P)H] (EC 1.5.1.20). Genes: Ethha_1376 (E6U6U7)
  (6S)-5-methyl-5,6,7,8-tetrahydrofolate + NAD(+) = (6R)-5,10-methylene-5,6,7,8-tetrahydrofolate + NADH + H(+) [RHEA:19821]
Member: formate--tetrahydrofolate ligase (EC 6.3.4.3). Genes: fhs (Ethha_1706, E6U974)
  (6S)-5,6,7,8-tetrahydrofolate + formate + ATP = (6R)-10-formyltetrahydrofolate + ADP + phosphate [RHEA:20221]
Member: methylenetetrahydrofolate dehydrogenase (NADP(+)) (EC 1.5.1.5); methenyltetrahydrofolate cyclohydrolase (EC 3.5.4.9). Genes: folD (Ethha_1649, E6U8U9)
  (6R)-5,10-methylene-5,6,7,8-tetrahydrofolate + NADP(+) = (6R)-5,10-methenyltetrahydrofolate + NADPH [RHEA:22812]
  (6R)-5,10-methenyltetrahydrofolate + H2O = (6R)-10-formyltetrahydrofolate + H(+) [RHEA:23700]
